Isopentenyl diphosphate biosynthesis via DXP pathway in Amycolatopsis coloradensis

Class: Isoprenoid biosynthesis. Proteins placed by automatic annotation (unreviewed entries).

Sub-pathway: isopentenyl diphosphate from 1-deoxy-D-xylulose 5-phosphate
Step 1 of 6: 1-deoxy-D-xylulose-5-phosphate reductoisomerase (EC 1.1.1.267). Genes: dxr (BS329_02285, A0A1R0L2A4)
  2-C-methyl-D-erythritol 4-phosphate + NADP(+) = 1-deoxy-D-xylulose 5-phosphate + NADPH + H(+) [RHEA:13717]
Step 3 of 6: 4-(cytidine 5'-diphospho)-2-C-methyl-D-erythritol kinase (EC 2.7.1.148). Genes: ispE (BS329_11835, A0A1R0KWY0)
  4-CDP-2-C-methyl-D-erythritol + ATP = 4-CDP-2-C-methyl-D-erythritol 2-phosphate + ADP + H(+) [RHEA:18437]
Step 4 of 6: 2-C-methyl-D-erythritol 2,4-cyclodiphosphate synthase (EC 4.6.1.12). Genes: ispF (BS329_04125, A0A1R0L059)
  4-CDP-2-C-methyl-D-erythritol 2-phosphate = 2-C-methyl-D-erythritol 2,4-cyclic diphosphate + CMP [RHEA:23864]
Step 5 of 6: (E)-4-hydroxy-3-methylbut-2-enyl-diphosphate synthase (flavodoxin) (EC 1.17.7.3). Genes: ispG (BS329_02275, A0A1R0L285)
  (2E)-4-hydroxy-3-methylbut-2-enyl diphosphate + oxidized [flavodoxin] + H2O + 2 H(+) = 2-C-methyl-D-erythritol 2,4-cyclic diphosphate + reduced [flavodoxin] [RHEA:43604]
Step 6 of 6: 4-hydroxy-3-methylbut-2-enyl diphosphate reductase (EC 1.17.7.4). Genes: ispH (BS329_12505, A0A1R0KX78)
  isopentenyl diphosphate + 2 oxidized [2Fe-2S]-[ferredoxin] + H2O = (2E)-4-hydroxy-3-methylbut-2-enyl diphosphate + 2 reduced [2Fe-2S]-[ferredoxin] + 2 H(+) [RHEA:24488]
  dimethylallyl diphosphate + 2 oxidized [2Fe-2S]-[ferredoxin] + H2O = (2E)-4-hydroxy-3-methylbut-2-enyl diphosphate + 2 reduced [2Fe-2S]-[ferredoxin] + 2 H(+) [RHEA:24825]
